Pathway: Fructose and mannose metabolism - Sphingobium xenophagum
KEGG pathway shyd00051
Organism: Sphingobium xenophagum (Prokaryotes > Bacteria > Alphaproteobacteria > Sphingobium)
The steps and any description are KEGG's general ones. This genome's genes are matched to them by orthology.
Class: Metabolism > Carbohydrate metabolism

GDP-Man biosynthesis, Fru-6P => GDP-Man (module M01000, complete in this genome):
1. D-Fructose 6-phosphate <=> D-Mannose 6-phosphate. D-Mannose 6-phosphate <=> D-Fructose 6-phosphate (R00772, EC 5.3.1.8). Catalysed by mannose-6-phosphate isomerase: CJD35_05570, CJD35_18775; mannose-1-phosphate guanylyltransferase / mannose-6-phosphate isomerase: CJD35_22240.
2. D-Mannose 6-phosphate <=> D-Mannose 1-phosphate (R01818, EC 5.4.2.8). Catalysed by phosphomannomutase: CJD35_05635, CJD35_18790.
3. D-Mannose 1-phosphate => GDP-mannose. GTP + D-Mannose 1-phosphate <=> Diphosphate + GDP-mannose (R00885, EC 2.7.7.13). Catalysed by mannose-1-phosphate guanylyltransferase: CJD35_18770; mannose-1-phosphate guanylyltransferase / mannose-6-phosphate isomerase: CJD35_22240.

Further reactions:
* D-Fructose => D-Fructose 6-phosphate. ATP + D-Fructose <=> ADP + D-Fructose 6-phosphate (R00760, EC 2.7.1.4). Catalysed by fructokinase: CJD35_17150.
* D-Fructose 1,6-bisphosphate => D-Fructose 6-phosphate. D-Fructose 1,6-bisphosphate + H2O <=> D-Fructose 6-phosphate + Orthophosphate (R00762, EC 3.1.3.11). Catalysed by fructose-1,6-bisphosphatase I: CJD35_02935; fructose-1,6-bisphosphatase II / sedoheptulose-1,7-bisphosphatase: glpX (CJD35_02515).
* D-Fructose 1,6-bisphosphate <=> D-Glyceraldehyde 3-phosphate. D-Fructose 1,6-bisphosphate <=> Glycerone phosphate + D-Glyceraldehyde 3-phosphate (R01068, EC 4.1.2.13). Catalysed by fructose-bisphosphate aldolase, class I: CJD35_13240.
* D-Glyceraldehyde 3-phosphate <=> Glycerone phosphate (R01015, EC 5.3.1.1). Catalysed by triosephosphate isomerase (TIM): CJD35_01290.
* D-Fructose 1-phosphate <=> Glycerone phosphate + D-Glyceraldehyde (R02568, EC 4.1.2.13). Catalysed by fructose-bisphosphate aldolase, class I: CJD35_13240.
* D-Mannose => D-Mannose 6-phosphate. Protein N(pi)-phospho-L-histidine + D-Mannose <=> Protein histidine + D-Mannose 6-phosphate (R02630, EC 2.7.1.191). Catalysed by mannose PTS system EIIA component: CJD35_09295.
* D-Allose 6-phosphate <=> D-Allulose 6-phosphate (R09030, EC 5.3.1.6). Catalysed by ribose 5-phosphate isomerase B: rpiB (CJD35_14580).

Modules complete in this genome:
* GDP-Man biosynthesis, Fru-6P => GDP-Man (M01000)
